A KEGG organism pathway
Organism: Juglans regia (English walnut) (Eukaryotes > Plants > Eudicots > Walnut family) (part 1 of 2)
Derived from the reference map by orthology, which does not show that the pathway is active here.

Interactions and regulation (reference wiring, genes placed by orthology)
Indole-3-acetate is linked to 108987267 [TIR1] group (108987267 [TIR1], 108992149 [TIR1], 108997972 [TIR1], 109001305 [AFB2_3], 109001862 [AFB2_3]) and the complex of 108982174 [TMK] group (108982174 [TMK], 108988162 [TMK], 108993470 [TMK], 109003996 [TMK], 109008424 [TMK], 109013531 [TMK], 109018880 [TMK]) + 108994509 [ABP] (relation type not given).
108987267 [TIR1] group inhibits 108981076 [IAA] group (108981076 [IAA], 108981227 [IAA], 108983530 [IAA], 108984763 [IAA], 108984853 [IAA], 108985056 [IAA], 108985560 [IAA], 108986756 [IAA], 108986919 [IAA], 108986923 [IAA], 108989205 [IAA], 108989460 [IAA], 108989495 [IAA], 108990568 [IAA], 108991361 [IAA], 108992179 [IAA], 108992656 [IAA], 108995204 [IAA], 108995220 [IAA], 108995605 [IAA], 108995986 [IAA], 108996029 [IAA], 108996053 [IAA], 109000692 [IAA], 109004346 [IAA], 109007844 [IAA], 109007863 [IAA], 109008638 [IAA], 109008639 [IAA], 109011009 [IAA], 109011815 [IAA], 109011854 [IAA], 109012544 [IAA], 109013218 [IAA], 109018168 [IAA], 109019950 [IAA], 118348957 [IAA], 118349236 [IAA]) by ubiquitination.
108981076 [IAA] group dissociates from 108980535 [ARF] group (108980535 [ARF], 108983957 [ARF], 108984657 [ARF], 108988903 [ARF], 108989278 [ARF], 108990113 [ARF], 108990121 [ARF], 108990244 [ARF], 108993784 [ARF], 109000359 [ARF], 109001351 [ARF], 109003095 [ARF], 109004302 [ARF], 109004303 [ARF], 109004396 [ARF], 109011079 [ARF], 109012447 [ARF], 109021324 [ARF], 109022187 [ARF]).
108980535 [ARF] group induces expression of 108981076 [IAA] group, 108984116 [GH3] group (108984116 [GH3], 108985579 [GH3], 108990788 [GH3], 108991959 [GH3], 108993317 [GH3], 108996370 [GH3], 108997340 [GH3], 109006711 [GH3], 109010940 [GH3], 109013885 [GH3], 109014236 [GH3], 109017877 [GH3], 109020307 [GH3]) and 108979119 [SAUR] group (108979119 [SAUR], 108981280 [SAUR], 108981711 [SAUR], 108984355 [SAUR], 108985463 [SAUR], 108986920 [SAUR], 108986933 [SAUR], 108986935 [SAUR], 108986945 [SAUR], 108986946 [SAUR], 108986947 [SAUR], 108986948 [SAUR], 108986949 [SAUR], 108986950 [SAUR], 108986951 [SAUR], 108986952 [SAUR], 108986954 [SAUR], 108987689 [SAUR], 108988593 [SAUR], 108989331 [SAUR], 108990370 [SAUR], 108990786 [SAUR], 108992096 [SAUR], 108992269 [SAUR], 108992270 [SAUR], 108993103 [SAUR], 108993320 [SAUR], 108993324 [SAUR], 108993326 [SAUR], 108995277 [SAUR], 108996878 [SAUR], 109001765 [SAUR], 109002841 [SAUR], 109002913 [SAUR], 109004353 [SAUR], 109004922 [SAUR], 109004941 [SAUR], 109006507 [SAUR], 109006551 [SAUR], 109006552 [SAUR], 109006553 [SAUR], 109006554 [SAUR], 109006556 [SAUR], 109006557 [SAUR], 109006558 [SAUR], 109006559 [SAUR], 109006561 [SAUR], 109009140 [SAUR], 109010591 [SAUR], 109010595 [SAUR], 109011353 [SAUR], 109012982 [SAUR], 109013770 [SAUR], 109015678 [SAUR], 109018217 [SAUR], 109020842 [SAUR], 109021095 [SAUR], 118344180 [SAUR], 118348389 [SAUR], 118349058 [SAUR]).
108982174 [TMK] group activates 108980431 [PMA1] group (108980431 [PMA1], 108983058 [PMA1], 108987764 [PMA1], 108990175 [PMA1], 108999219 [PMA1], 109001016 [PMA1], 109002787 [PMA1], 109004996 [PMA1], 109008616 [PMA1], 109009578 [PMA1], 109016418 [PMA1], 109016511 [PMA1], 109019497 [PMA1]), 108981076 [IAA] group and 108983062 [MKK4_5]/109004997 [MKK4_5] by phosphorylation.
108982174 [TMK] group inhibits 108979082 [TAA1]/108984468 [TAA1]/109003845 [TAA1] and 108983349 [PP2C] group (108983349 [PP2C], 108983560 [PP2C], 108988842 [PP2C], 108991415 [PP2C], 108991672 [PP2C], 108998487 [PP2C], 109003067 [PP2C], 109008885 [PP2C], 109008983 [PP2C], 109010123 [PP2C], 109011728 [PP2C], 109017805 [PP2C]) by phosphorylation.
108983062 [MKK4_5]/109004997 [MKK4_5] activates 108989647 [MPK3] group (108989647 [MPK3], 109022081 [MPK3], 108984609 [MPK6], 109005059 [MPK6]) by phosphorylation.
Zeatin/N6-(Delta2-Isopentenyl)-adenine/Dihydrozeatin is linked to 108980541 [AHK2_3_4] group (108980541 [AHK2_3_4], 108993473 [AHK2_3_4], 109003197 [AHK2_3_4], 109003995 [AHK2_3_4], 109012626 [AHK2_3_4]) (relation type not given).
108980541 [AHK2_3_4] group activates 108987232 [AHP] group (108987232 [AHP], 108987458 [AHP], 108988599 [AHP], 108988600 [AHP], 108994443 [AHP], 108995005 [AHP], 109003726 [AHP], 109004535 [AHP], 109004882 [AHP], 109004883 [AHP], 109005930 [AHP], 109008757 [AHP], 109009470 [AHP], 109010947 [AHP], 109011782 [AHP], 109013942 [AHP], 109021936 [AHP]) by phosphorylation.
108987232 [AHP] group activates 108982349 [ARR-B] group (108982349 [ARR-B], 108986468 [ARR-B], 108989558 [ARR-B], 108990527 [ARR-B], 108992171 [ARR-B], 108994799 [ARR-B], 108998612 [ARR-B], 109000914 [ARR-B], 109003013 [ARR-B], 109012848 [ARR-B], 109012904 [ARR-B], 118344846 [ARR-B]) by phosphorylation.
108982349 [ARR-B] group induces expression of 108982066 [ARR-A] group (108982066 [ARR-A], 108989047 [ARR-A], 108989777 [ARR-A], 108994676 [ARR-A], 108999279 [ARR-A], 109008663 [ARR-A], 109011597 [ARR-A], 109012323 [ARR-A], 109020170 [ARR-A]).
Gibberellin A1/Gibberellin A4 is linked to 108994496 [GID1] group (108994496 [GID1], 109004533 [GID1], 109010944 [GID1], 109021938 [GID1], 118349271 [GID1]) (relation type not given).
108994496 [GID1] group activates 108986541 [DELLA] group (108986541 [DELLA], 108988158 [DELLA], 109006296 [DELLA], 109007594 [DELLA], 109007807 [DELLA]).
108986541 [DELLA] group dissociates from 108990567 [PIF] group (108990567 [PIF], 108990727 [PIF], 109004789 [PIF], 109006060 [PIF], 109015939 [PIF], 109000498 [PIF3], 109007770 [PIF3], 109018735 [PIF3]) and 108992258 [SPT]/109009094 [SPT].
108990567 [PIF] group represses expression of 109008865 [GATA21_22]/109009635 [GATA21_22]/109009675 [GATA21_22].
108990414 [GID2]/109020745 [GID2]/109022064 [GID2] inhibits 108986541 [DELLA] group by ubiquitination.
Abscisate is linked to 108982305 [PYL] group (108982305 [PYL], 108982625 [PYL], 108982697 [PYL], 108984084 [PYL], 108985913 [PYL], 108987160 [PYL], 108991765 [PYL], 108993976 [PYL], 108995100 [PYL], 108996455 [PYL], 108998392 [PYL], 109009683 [PYL], 109010128 [PYL], 109021455 [PYL]) (relation type not given).
108982305 [PYL] group inhibits 108983349 [PP2C] group.
108983349 [PP2C] group inhibits 108979915 [SNRK2] group (108979915 [SNRK2], 108981795 [SNRK2], 108982764 [SNRK2], 108983840 [SNRK2], 108984588 [SNRK2], 108989000 [SNRK2], 109002298 [SNRK2], 109007013 [SNRK2], 109007618 [SNRK2], 109011144 [SNRK2], 109012760 [SNRK2], 109018966 [SNRK2], 109020484 [SNRK2]) by dephosphorylation.
108979915 [SNRK2] group activates 108979552 [ABF] group (108979552 [ABF], 108982947 [ABF], 108983852 [ABF], 108985710 [ABF], 108988934 [ABF], 108990532 [ABF], 108997693 [ABF], 108998773 [ABF], 109007065 [ABF], 109007259 [ABF], 109011244 [ABF], 109011411 [ABF], 109012797 [ABF], 109018988 [ABF], 109020694 [ABF], 118343659 [ABF], 118343674 [ABF]).
Ethylene is linked to 108980141 [ETR] group (108980141 [ETR], 108983523 [ETR], 108993629 [ETR], 108994145 [ETR], 109007220 [ETR]) (relation type not given).
108980141 [ETR] group activates 109005156 [CTR1]/109015421 [CTR1].
109005156 [CTR1]/109015421 [CTR1] indirectly inhibits 108983062 [MKK4_5]/109004997 [MKK4_5].
108983062 [MKK4_5]/109004997 [MKK4_5] activates 108984609 [MPK6]/109005059 [MPK6] by phosphorylation.
108984609 [MPK6]/109005059 [MPK6] indirectly activates 108984152 [EIN2]/109013743 [EIN2].
108984152 [EIN2]/109013743 [EIN2] activates 108983316 [EIN3] group (108983316 [EIN3], 109002098 [EIN3], 109010005 [EIN3], 109012792 [EIN3], 109013290 [EIN3], 109020583 [EIN3]).
108983316 [EIN3] group activates 108981543 [ERF1] group (108981543 [ERF1], 108994448 [ERF1], 108995921 [ERF1], 109007057 [ERF1], 109018500 [ERF1]).
108992206 [EBF1_2]/108995625 [EBF1_2]/109010749 [EBF1_2] inhibits 108983316 [EIN3] group by ubiquitination.
Brassinolide is linked to 108992512 [BRI1]/109009981 [BRI1] (relation type not given).
The complex of 108992512 [BRI1]/109009981 [BRI1] + 109007084 [BAK1]/109013394 [BAK1] activates 108996337 [BSK] group (108996337 [BSK], 108997423 [BSK], 109002918 [BSK], 109004290 [BSK], 109009219 [BSK], 109012175 [BSK], 109014463 [BSK], 109019133 [BSK]) by phosphorylation.
The complex of 108992512 [BRI1]/109009981 [BRI1] + 109007084 [BAK1]/109013394 [BAK1] dissociates from 108987611 [BKI1]/108992305 [BKI1].
(-)-Jasmonoyl-L-isoleucine is linked to 108991856 [COI-1]/109002723 [COI-1] (relation type not given).
108991856 [COI-1]/109002723 [COI-1] inhibits 108979265 [JAZ] group (108979265 [JAZ], 108980095 [JAZ], 108982287 [JAZ], 108986549 [JAZ], 108993250 [JAZ], 108995501 [JAZ], 109001963 [JAZ], 109003977 [JAZ], 109004963 [JAZ], 109006194 [JAZ], 109021098 [JAZ]) by ubiquitination.
108979265 [JAZ] group dissociates from 108979129 [MYC2] group (108979129 [MYC2], 108984090 [MYC2], 108988695 [MYC2], 108993751 [MYC2], 109022050 [MYC2]).
108996645 [ASK6_7_9]/109011282 [ASK6_7_9]/109013188 [ASK6_7_9] inhibits 108991700 [BZR1_2]/108995355 [BZR1_2]/108997565 [BZR1_2] by phosphorylation.
108991700 [BZR1_2]/108995355 [BZR1_2]/108997565 [BZR1_2] induces expression of 108980623 [TCH4] group (108980623 [TCH4], 108983621 [TCH4], 108998841 [TCH4], 108998907 [TCH4], 108998913 [TCH4], 109008957 [TCH4], 109009451 [TCH4]) and 108979248 [CYCD3] group (108979248 [CYCD3], 108983813 [CYCD3], 108990418 [CYCD3], 108996078 [CYCD3], 108996506 [CYCD3], 108999096 [CYCD3], 109009114 [CYCD3]).
Salicylate is linked to 108988395 [NPR1] group (108988395 [NPR1], 109002513 [NPR1], 109004725 [NPR1], 109008403 [NPR1], 109009438 [NPR1]) (relation type not given).
108988395 [NPR1] group activates 108981744 [TGA] group (108981744 [TGA], 108984345 [TGA], 108985859 [TGA], 108986066 [TGA], 108989164 [TGA], 109004136 [TGA], 109005132 [TGA], 109012303 [TGA], 109012452 [TGA], 109013266 [TGA], 109013347 [TGA], 109013359 [TGA], 109021341 [TGA]).
108981744 [TGA] group induces expression of 108981075 [PR1] group (108981075 [PR1], 108981077 [PR1], 108989727 [PR1], 108990449 [PR1], 108992380 [PR1], 108992382 [PR1], 108995684 [PR1], 108995701 [PR1], 109002956 [PR1], 109007324 [PR1], 109008215 [PR1], 109008249 [PR1], 109008250 [PR1], 109008252 [PR1], 109014781 [PR1], 109014782 [PR1], 109018457 [PR1], 109019609 [PR1], 109019610 [PR1], 109020654 [PR1], 109020655 [PR1], 109020657 [PR1], 109020658 [PR1], 118343726 [PR1]).
108981930 [PSK] group (108981930 [PSK], 108983129 [PSK], 108984776 [PSK], 108985637 [PSK], 109000654 [PSK], 109005154 [PSK], 109011845 [PSK], 109019530 [PSK], 109020036 [PSK], 118349306 [PSK]) activates the complex of 109006276 [PSKR1]/108992892 [PSKR2]/109013212 [PSKR2] + 109007084 [BAK1]/109013394 [BAK1] + 108979209 [CALM] group (108979209 [CALM], 108989713 [CALM], 108990465 [CALM], 108992563 [CALM], 108992564 [CALM], 108993157 [CALM], 108995426 [CALM], 108997761 [CALM], 108997762 [CALM], 109002865 [CALM], 109006949 [CALM], 109009908 [CALM], 109016878 [CALM], 109018391 [CALM], 118348264 [CALM]).
109006276 [PSKR1]/108992892 [PSKR2]/109013212 [PSKR2] activates 108979126 [CPK] group (108979126 [CPK], 108980126 [CPK], 108981281 [CPK], 108981428 [CPK], 108982097 [CPK], 108982257 [CPK], 108983191 [CPK], 108984131 [CPK], 108986071 [CPK], 108990176 [CPK], 108991330 [CPK], 108992296 [CPK], 108992397 [CPK], 108993729 [CPK], 108994928 [CPK], 108995177 [CPK], 108997367 [CPK], 108997439 [CPK], 108997707 [CPK], 108998727 [CPK], 108999272 [CPK], 109000584 [CPK], 109001552 [CPK], 109002351 [CPK], 109003497 [CPK], 109006664 [CPK], 109007338 [CPK], 109011333 [CPK], 109011806 [CPK], 109011889 [CPK], 109011896 [CPK], 109012791 [CPK], 109013495 [CPK], 109013506 [CPK], 109014160 [CPK], 109015156 [CPK], 109018972 [CPK], 109019925 [CPK], 109019928 [CPK], 109020207 [CPK], 109022204 [CPK]).
109006276 [PSKR1]/108992892 [PSKR2]/109013212 [PSKR2] activates 108981502 [CNGC17] via 3',5'-Cyclic GMP.
108979126 [CPK] group activates 108988099 [glnA] group (108988099 [glnA], 108988513 [glnA], 108993245 [glnA], 108995063 [glnA], 109005909 [glnA], 109021470 [glnA]) by phosphorylation.
108981502 [CNGC17] is linked to Potassium cation (relation type not given).
108981502 [CNGC17] activates 108979209 [CALM] group via Calcium cation.
108979209 [CALM] group activates 108979363 [YUCCA] group (108979363 [YUCCA], 108980251 [YUCCA], 108992146 [YUCCA], 108996197 [YUCCA], 109001027 [YUCCA], 109001757 [YUCCA], 109001759 [YUCCA], 109009434 [YUCCA], 109010271 [YUCCA], 109012751 [YUCCA], 109019169 [YUCCA], 109020811 [YUCCA]).
The complex of 109006276 [PSKR1]/108992892 [PSKR2]/109013212 [PSKR2] + 109007084 [BAK1]/109013394 [BAK1] binds 108980431 [PMA1] group.
108980431 [PMA1] group is linked to H+ (relation type not given).

Genes
108980034: auxin transporter-like protein 1 isoform X2 [K13946]
108981007: auxin transporter-like protein 2 [K13946]
108991890: auxin transporter-like protein 1 [K13946]
108993301: auxin transporter-like protein 5 [K13946]
108995181: auxin transporter-like protein 2 [K13946]
109006584: auxin transporter-like protein 5 [K13946]
109013658: auxin transporter-like protein 3 [K13946]
109015024: auxin transporter-like protein 3 [K13946]
108981076: auxin-responsive protein IAA13-like [K14484]
108981227: auxin-responsive protein IAA11-like isoform X1 [K14484]
108983530: auxin-responsive protein IAA7-like [K14484]
108984763: auxin-induced protein 22D-like [K14484]
108984853: auxin-induced protein AUX28-like isoform X1 [K14484]
108985056: auxin-responsive protein IAA6-like [K14484]
108985560: auxin-responsive protein IAA9-like [K14484]
108986756: auxin-responsive protein IAA27-like [K14484]
108986919: auxin-responsive protein IAA16-like [K14484]
108986923: auxin-induced protein 22D-like [K14484]
108989205: auxin-induced protein 22D-like [K14484]
108989460: auxin-induced protein 22D-like [K14484]
108989495: auxin-responsive protein IAA14-like [K14484]
108990568: auxin-responsive protein IAA13-like isoform X1 [K14484]
108991361: auxin-responsive protein IAA9-like [K14484]
108992179: auxin-responsive protein IAA29-like [K14484]
108992656: auxin-responsive protein IAA1-like [K14484]
108995204: auxin-responsive protein IAA4-like [K14484]
108995220: auxin-responsive protein IAA16 [K14484]
108995605: auxin-responsive protein IAA29-like [K14484]
108995986: auxin-responsive protein IAA11-like isoform X1 [K14484]
108996029: auxin-induced protein AUX28-like [K14484]
108996053: auxin-induced protein 22D-like [K14484]
109000692: auxin-responsive protein IAA27-like [K14484]
109004346: auxin-responsive protein IAA4-like [K14484]
109007844: auxin-responsive protein IAA27-like [K14484]
109007863: auxin-responsive protein IAA18-like [K14484]
109008638: auxin-responsive protein IAA1-like [K14484]
109008639: auxin-induced protein 22C-like [K14484]
109011009: auxin-responsive protein IAA17-like [K14484]
109011815: auxin-responsive protein IAA9-like [K14484]
109011854: auxin-responsive protein IAA27-like [K14484]
109012544: auxin-responsive protein IAA32-like [K14484]
109013218: auxin-responsive protein IAA9 [K14484]
109018168: auxin-responsive protein IAA29-like [K14484]
109019950: auxin-responsive protein IAA20-like [K14484]
118348957: auxin-responsive protein IAA27-like [K14484]
118349236: auxin-responsive protein IAA16-like [K14484]
108987267: protein TRANSPORT INHIBITOR RESPONSE 1-like [K14485]
108992149: protein TRANSPORT INHIBITOR RESPONSE 1-like [K14485]
108997972: protein TRANSPORT INHIBITOR RESPONSE 1-like [K14485]
109001305: protein AUXIN SIGNALING F-BOX 2 [K27740]
109001862: protein AUXIN SIGNALING F-BOX 2-like [K27740]
108980535: auxin response factor 5 isoform X3 [K14486]
108983957: auxin response factor 3-like [K14486]
108984657: auxin response factor 17-like [K14486]
108988903: auxin response factor 1 [K14486]
108989278: auxin response factor 18 [K14486]
108990113: auxin response factor 18-like [K14486]
108990121: auxin response factor 4 isoform X1 [K14486]
108990244: auxin response factor 6-like isoform X1 [K14486]
108993784: auxin response factor 9 [K14486]
109000359: auxin response factor 2B-like [K14486]
109001351: LOW QUALITY PROTEIN: auxin response factor 8-like [K14486]
109003095: auxin response factor 2A-like [K14486]
109004302: auxin response factor 18-like [K14486]
109004303: auxin response factor 18-like [K14486]
109004396: auxin response factor 3-like isoform X1 [K14486]
109011079: auxin response factor 6 [K14486]
109012447: auxin response factor 17-like isoform X1 [K14486]
109021324: auxin response factor 19-like [K14486]
109022187: auxin response factor 19-like [K14486]
108984116: putative indole-3-acetic acid-amido synthetase GH3.9 [K14487]
108985579: indole-3-acetic acid-amido synthetase GH3.10 [K14487]
108990788: probable indole-3-acetic acid-amido synthetase GH3.1 [K14487]
108991959: indole-3-acetic acid-amido synthetase GH3.6-like [K14487]
108993317: indole-3-acetic acid-amido synthetase GH3.6-like [K14487]
108996370: probable indole-3-acetic acid-amido synthetase GH3.1 [K14487]
108997340: indole-3-acetic acid-amido synthetase GH3.17-like isoform X1 [K14487]
109006711: indole-3-acetic acid-amido synthetase GH3.17-like [K14487]
109010940: probable indole-3-acetic acid-amido synthetase GH3.6 [K14487]
109013885: probable indole-3-acetic acid-amido synthetase GH3.1 [K14487]
109014236: indole-3-acetic acid-amido synthetase GH3.6 [K14487]
109017877: probable indole-3-acetic acid-amido synthetase GH3.1 isoform X1 [K14487]
109020307: probable indole-3-acetic acid-amido synthetase GH3.1 [K14487]
108979119: auxin-responsive protein SAUR32-like [K14488]
108981280: auxin-responsive protein SAUR32-like [K14488]
108981711: auxin-induced protein 6B-like [K14488]
108984355: auxin-responsive protein SAUR32-like [K14488]
108985463: auxin-responsive protein SAUR71-like [K14488]
108986920: auxin-induced protein 15A-like [K14488]
108986933: auxin-induced protein 15A-like [K14488]
108986935: auxin-responsive protein SAUR22-like [K14488]
108986945: indole-3-acetic acid-induced protein ARG7-like [K14488]
108986946: auxin-responsive protein SAUR21-like [K14488]
108986947: auxin-responsive protein SAUR50-like [K14488]
108986948: auxin-induced protein X15-like [K14488]
108986949: auxin-responsive protein SAUR23-like [K14488]
108986950: auxin-responsive protein SAUR21-like [K14488]
108986951: auxin-responsive protein SAUR21-like [K14488]
108986952: auxin-responsive protein SAUR21-like [K14488]
108986954: auxin-induced protein 15A-like [K14488]
108987689: auxin-responsive protein SAUR15-like [K14488]
108988593: auxin-responsive protein SAUR15 [K14488]
108989331: auxin-induced protein 6B-like [K14488]
108990370: auxin-responsive protein SAUR32-like [K14488]
108990786: auxin-responsive protein SAUR36-like [K14488]
108992096: indole-3-acetic acid-induced protein ARG7-like [K14488]
108992269: auxin-responsive protein SAUR32-like [K14488]
108992270: auxin-responsive protein SAUR32-like [K14488]
108993103: auxin-responsive protein SAUR50-like [K14488]
108993320: auxin-responsive protein SAUR68-like [K14488]
108993324: auxin-responsive protein SAUR66-like [K14488]
108993326: auxin-responsive protein SAUR62-like [K14488]
108995277: indole-3-acetic acid-induced protein ARG7-like [K14488]
108996878: auxin-responsive protein SAUR71-like [K14488]
109001765: auxin-responsive protein SAUR71-like [K14488]
109002841: auxin-responsive protein SAUR50-like [K14488]
109002913: auxin-responsive protein SAUR66-like [K14488]
109004353: uncharacterized protein LOC109004353 isoform X1 [K14488]
109004922: auxin-responsive protein SAUR71-like [K14488]
109004941: protein SMALL AUXIN UP-REGULATED RNA 10-like [K14488]
109006507: auxin-responsive protein SAUR64-like [K14488]
109006551: indole-3-acetic acid-induced protein ARG7-like [K14488]
109006552: auxin-responsive protein SAUR21-like [K14488]
109006553: auxin-responsive protein SAUR50-like [K14488]
109006554: auxin-induced protein 15A-like [K14488]
109006556: auxin-induced protein 15A-like [K14488]
109006557: auxin-induced protein 15A-like [K14488]
109006558: auxin-responsive protein SAUR21-like [K14488]
109006559: auxin-responsive protein SAUR21-like [K14488]
109006561: auxin-responsive protein SAUR23-like [K14488]
109009140: auxin-responsive protein SAUR72-like [K14488]
109010591: auxin-responsive protein SAUR50-like [K14488]
109010595: auxin-induced protein 6B-like [K14488]
109011353: auxin-responsive protein SAUR36-like [K14488]
109012982: auxin-responsive protein SAUR72-like [K14488]
109013770: auxin-responsive protein SAUR50 [K14488]
109015678: auxin-responsive protein SAUR36-like [K14488]
109018217: indole-3-acetic acid-induced protein ARG7-like [K14488]
109020842: auxin-responsive protein SAUR50-like [K14488]
109021095: auxin-responsive protein SAUR50-like [K14488]
118344180: auxin-responsive protein SAUR66-like [K14488]
118348389: auxin-responsive protein SAUR36-like [K14488]
118349058: auxin-responsive protein SAUR72-like [K14488]
108994509: auxin-binding protein T85 [K27415]
108982174: receptor protein kinase TMK1-like isoform X1 [K00924; EC 2.7.11.1]
108988162: receptor protein kinase TMK1 [K00924; EC 2.7.11.1]
108993470: receptor protein kinase TMK1-like [K00924; EC 2.7.11.1]
109003996: receptor protein kinase TMK1-like isoform X1 [K00924; EC 2.7.11.1]
109008424: receptor-like kinase TMK4 [K00924; EC 2.7.11.1]
109013531: receptor-like kinase TMK3 [K00924; EC 2.7.11.1]
109018880: receptor protein kinase TMK1-like [K00924; EC 2.7.11.1]
108983062: mitogen-activated protein kinase kinase 5-like [K13413; EC 2.7.12.2]
109004997: mitogen-activated protein kinase kinase 5-like [K13413; EC 2.7.12.2]
108989647: mitogen-activated protein kinase 3-like [K20536; EC 2.7.11.24]
109022081: mitogen-activated protein kinase 3-like [K20536; EC 2.7.11.24]
108984609: mitogen-activated protein kinase homolog D5 [K14512; EC 2.7.11.24]
109005059: mitogen-activated protein kinase homolog D5-like [K14512; EC 2.7.11.24]
108979082: L-tryptophan--pyruvate aminotransferase 1-like [K16903; EC 2.6.1.99]
108984468: tryptophan aminotransferase-related protein 2-like isoform X1 [K16903; EC 2.6.1.99]
109003845: tryptophan aminotransferase-related protein 2-like isoform X1 [K16903; EC 2.6.1.99]
108983349: protein phosphatase 2C 37-like [K14497; EC 3.1.3.16]
108983560: protein phosphatase 2C 51-like [K14497; EC 3.1.3.16]
108988842: probable protein phosphatase 2C 75 [K14497; EC 3.1.3.16]
108991415: protein phosphatase 2C 56-like [K14497; EC 3.1.3.16]
108991672: protein phosphatase 2C 16-like [K14497; EC 3.1.3.16]
108998487: probable protein phosphatase 2C 24 [K14497; EC 3.1.3.16]
109003067: protein phosphatase 2C 53-like [K14497; EC 3.1.3.16]
109008885: protein phosphatase 2C 50-like [K14497; EC 3.1.3.16]
109008983: protein phosphatase 2C 77 [K14497; EC 3.1.3.16]

Name of this pathway: Plant hormone signal transduction - Juglans regia (English walnut)
KEGG pathway jre04075
Class: Environmental Information Processing > Signal transduction
